Organism: Flavobacterium phragmitis. Proteins placed by automatic annotation (unreviewed entries).

Sub-pathway: (S)-dihydroorotate from bicarbonate
Step 1 of 3: carbamoyl-phosphate synthase (glutamine-hydrolyzing) (EC 6.3.5.5); glutaminase (EC 3.5.1.2). Genes: carA (SAMN05216297_111179, A0A1I1UZE3)
  hydrogencarbonate + L-glutamine + 2 ATP + H2O = carbamoyl phosphate + L-glutamate + 2 ADP + phosphate + 2 H(+) [RHEA:18633]
  L-glutamine + H2O = L-glutamate + NH4(+) [RHEA:15889]
Step 2 of 3: aspartate carbamoyltransferase (EC 2.1.3.2). Genes: pyrB (SAMN05216297_105110, A0A1I1Q649)
  carbamoyl phosphate + L-aspartate = N-carbamoyl-L-aspartate + phosphate + H(+) [RHEA:20013]

Sub-pathway: orotate from (S)-dihydroorotate (quinone route)
Step 1 of 1: dihydroorotate dehydrogenase (quinone) (EC 1.3.5.2). Genes: pyrD (SAMN05216297_11099, A0A1I1TZ53)
  (S)-dihydroorotate + a quinone = orotate + a quinol [RHEA:30187]

Sub-pathway: UMP from orotate
Step 1 of 2: orotate phosphoribosyltransferase (EC 2.4.2.10). Genes: pyrE (SAMN05216297_102237, A0A1I1LX80)
  orotidine 5'-phosphate + diphosphate = orotate + 5-phospho-alpha-D-ribose 1-diphosphate [RHEA:10380]
Step 2 of 2: orotidine-5'-phosphate decarboxylase (EC 4.1.1.23). Genes: pyrF (SAMN05216297_102531, A0A1I1MRL8)
  orotidine 5'-phosphate + H(+) = UMP + CO2 [RHEA:11596]

Pathway: UMP biosynthesis via de novo pathway (pyrimidine metabolism) in Flavobacterium phragmitis.
